A KEGG organism pathway
Organism: Morganella morganii (Prokaryotes > Bacteria > Enterobacteria > Morganella)
The steps and any description are KEGG's general ones. This genome's genes are matched to them by orthology.

[Reactions]
- Trinitrotoluene => 4-Hydroxylamino-2,6-dinitrotoluene. Trinitrotoluene + 2 NADPH + 2 H+ <=> 4-Hydroxylamino-2,6-dinitrotoluene + 2 NADP+ + H2O (R08014, EC 1.-.-.-). Catalysed by nitroreductase / dihydropteridine reductase: MU9_1082; N-ethylmaleimide reductase: MU9_2153.
- 2,4-Diamino-6-nitrotoluene <=> 2,4-Diamino-6-hydroxylaminotoluene (R08034, EC 1.12.99.6). Catalysed by hydrogenase large subunit: MU9_3304; hydrogenase small subunit: MU9_3307.
- Trinitrotoluene => 4-Hydroxylamino-2,6-dinitrotoluene. Trinitrotoluene + 2 NADH + 2 H+ <=> 4-Hydroxylamino-2,6-dinitrotoluene + 2 NAD+ + H2O (R08017, EC 1.-.-.-). Catalysed by nitroreductase / dihydropteridine reductase: MU9_1082; N-ethylmaleimide reductase: MU9_2153.
- Trinitrotoluene => 2-Hydroxylamino-4,6-dinitrotoluene. Trinitrotoluene + 2 NADH + 2 H+ <=> 2-Hydroxylamino-4,6-dinitrotoluene + 2 NAD+ + H2O (R08042, EC 1.-.-.-). Catalysed by nitroreductase / dihydropteridine reductase: MU9_1082; N-ethylmaleimide reductase: MU9_2153.

This pathway is Nitrotoluene degradation - Morganella morganii.
KEGG pathway mmk00633
Class: Metabolism > Xenobiotics biodegradation and metabolism
